Vesicle trafficking > post-Golgi trafficking > vesicle tethering > HOPS/CORVET tethering complexes > component VPS18
Digitaria exilis, MapMan bin assignment (PLAZA 5.0)

Identifier: 22.3.4.9.3
Parent bin: Vesicle trafficking > post-Golgi trafficking > vesicle tethering > HOPS/CORVET tethering complexes

Genes assigned to this bin (2):
- Dexi6B01G0005430
- Dexi6A01G0005840
